MapMan bin: Coenzyme metabolism > iron-sulfur cluster assembly machinery > mitochondrial ISC system > transfer phase > assembly factor (INDL)
Species: Malus domestica
Database: MapMan bin assignment (PLAZA 5.0)
Identifier: 7.11.2.2.3
Parent bin: Coenzyme metabolism > iron-sulfur cluster assembly machinery > mitochondrial ISC system > transfer phase

Genes assigned to this bin (2):
- MD05G1203400
- MD10G1190700
